L-phenylalanine biosynthesis in Mycobacterium vicinigordonae

Class: Amino-acid biosynthesis. Proteins placed by automatic annotation (unreviewed entries).

Sub-pathway: phenylpyruvate from prephenate
Step 1 of 1: prephenate dehydratase (EC 4.2.1.51). Genes: pheA (H0P51_27595, A0A7D6I5E5)
  prephenate + H(+) = 3-phenylpyruvate + CO2 + H2O [RHEA:21648]
